Organism: Trochodendron aralioides
Source: MapMan bin assignment (PLAZA 5.0)

Component (1):
TAR622G1089

Component CDC5/MAC1 (1):
TAR362G0879

Component PRL1/MAC2 (1):
TAR623G1368

Component MAC3 (3):
TAR362G1317, TAR365G0561, TAR636G0037

MapMan bin: RNA processing > pre-mRNA splicing > spliceosome-associated non-snRNP MOS4-associated complex (MAC) > core components
Identifier: 16.2.5.1
Parent bin: RNA processing > pre-mRNA splicing > spliceosome-associated non-snRNP MOS4-associated complex (MAC)
Child terms with annotated genes: RNA processing > pre-mRNA splicing > spliceosome-associated non-snRNP MOS4-associated complex (MAC) > core components > component MOS4 (1); RNA processing > pre-mRNA splicing > spliceosome-associated non-snRNP MOS4-associated complex (MAC) > core components > component CDC5/MAC1 (1); RNA processing > pre-mRNA splicing > spliceosome-associated non-snRNP MOS4-associated complex (MAC) > core components > component PRL1/MAC2 (1); RNA processing > pre-mRNA splicing > spliceosome-associated non-snRNP MOS4-associated complex (MAC) > core components > component MAC3 (3)
